MapMan bin: Protein biosynthesis > ribosome biogenesis > small ribosomal subunit (SSU) > SSU processome > pre-40S ribosomal subunit nuclear assembly > MPP10 module > assembly factor (Imp3)
Species: Lupinus albus
Database: MapMan bin assignment (PLAZA 5.0)
Identifier: 17.1.3.2.1.1.1
Parent bin: Protein biosynthesis > ribosome biogenesis > small ribosomal subunit (SSU) > SSU processome > pre-40S ribosomal subunit nuclear assembly > MPP10 module

Genes assigned to this bin (1):
- Lalb_Chr16g0389591
